# Aminobenzoate degradation - Caldimonas aquatica
KEGG pathway saqa00627
Organism: Caldimonas aquatica (Prokaryotes > Bacteria > Betaproteobacteria > Caldimonas)
Projected from a reference pathway through KEGG orthologs, so not all of it need apply to this organism.
Class: Metabolism > Xenobiotics biodegradation and metabolism

Reactions
  Anthranilate => Anthraniloyl-CoA. ATP + Anthranilate + CoA <=> AMP + Diphosphate + Anthraniloyl-CoA (R00982, EC 6.2.1.32). Catalysed by 2-aminobenzoate-CoA ligase: OMP39_09275.
  Anthraniloyl-CoA => 2-Amino-5-oxocyclohex-1-enecarbonyl-CoA. Anthraniloyl-CoA + Oxygen + 2 NADH + 2 H+ <=> 2-Amino-5-oxocyclohex-1-enecarbonyl-CoA + H2O + 2 NAD+ (R03998, EC 1.14.13.40). Catalysed by anthraniloyl-CoA monooxygenase: OMP39_09300.
  Anthraniloyl-CoA => 2-Amino-5-oxocyclohex-1-enecarbonyl-CoA. Anthraniloyl-CoA + Oxygen + 2 NADPH + 2 H+ <=> 2-Amino-5-oxocyclohex-1-enecarbonyl-CoA + H2O + 2 NADP+ (R03999, EC 1.14.13.40). Catalysed by anthraniloyl-CoA monooxygenase: OMP39_09300.
  Benzoate => Benzoyl-CoA. ATP + Benzoate + CoA <=> AMP + Diphosphate + Benzoyl-CoA (R01422, EC 6.2.1.25). Catalysed by benzoate-CoA ligase: OMP39_14365.
  Phenol => 4-Hydroxybenzoate. 4-Hydroxybenzoate <=> Phenol + CO2 (R01238, EC 4.1.1.61). Catalysed by flavin prenyltransferase: OMP39_02405.
  Crotonoyl-CoA => (S)-3-Hydroxybutanoyl-CoA. (S)-3-Hydroxybutanoyl-CoA <=> Crotonoyl-CoA + H2O (R03026, EC 4.2.1.17). Catalysed by enoyl-CoA hydratase: OMP39_03125.
  3-Hydroxyaminophenol <=> Aminohydroquinone (R06988, EC 5.4.4.3). Catalysed by 3-(hydroxyamino)phenol mutase: glnA (OMP39_05800).
  3-Hydroxyaminophenol <=> 4-Aminocatechol (R09284, EC 5.4.4.3). Catalysed by 3-(hydroxyamino)phenol mutase: glnA.
